A KEGG organism pathway
Organism: Wielerella bovis (Prokaryotes > Bacteria > Betaproteobacteria > Wielerella)
The steps and any description are KEGG's general ones. This genome's genes are matched to them by orthology.

## Genes
nth (MIS45_10790): endonuclease III [K10773; EC 3.2.2.-, 4.2.99.18]
ung (MIS45_06485): uracil-DNA glycosylase [K03648; EC 3.2.2.27]
mutY (MIS45_04595): A/G-specific adenine glycosylase [K03575; EC 3.2.2.31]
mutM (MIS45_04120): bifunctional DNA-formamidopyrimidine glycosylase/DNA-(apurinic or apyrimidinic site) lyase [K10563; EC 3.2.2.23, 4.2.99.18]
MIS45_08045: DNA-3-methyladenine glycosylase I [K01246; EC 3.2.2.20]
MIS45_09885: uracil-DNA glycosylase [K21929; EC 3.2.2.27]
xth (MIS45_04535): exodeoxyribonuclease III [K01142; EC 3.1.11.2]
MIS45_06415: exodeoxyribonuclease III [K01142; EC 3.1.11.2]
polA (MIS45_01190): DNA polymerase I [K02335; EC 2.7.7.7]
recJ (MIS45_01920): single-stranded-DNA-specific exonuclease RecJ [K07462; EC 3.1.-.-]
MIS45_01015: NAD-dependent DNA ligase LigA [K01972; EC 6.5.1.2]

The pathway described above: Base excision repair - Wielerella bovis
KEGG pathway wbo03410
Class: Genetic Information Processing > Replication and repair
